Organism: Chryseobacterium artocarpi. Proteins placed by automatic annotation (unreviewed entries).

Sub-pathway: isopentenyl diphosphate from 1-deoxy-D-xylulose 5-phosphate
Step 2 of 6: 2-C-methyl-D-erythritol 4-phosphate cytidylyltransferase (EC 2.7.7.60). Genes: ispD (BBI01_15050, A0A1B8ZCY1)
  2-C-methyl-D-erythritol 4-phosphate + CTP + H(+) = 4-CDP-2-C-methyl-D-erythritol + diphosphate [RHEA:13429]

Pathway: isopentenyl diphosphate biosynthesis via DXP pathway (isoprenoid biosynthesis) in Chryseobacterium artocarpi.
